XMP biosynthesis via salvage pathway in Photorhabdus asymbiotica subsp. asymbiotica ATCC 43949

Class: Purine metabolism. Proteins placed by automatic annotation (unreviewed entries).

Sub-pathway: XMP from xanthine
Step 1 of 1: xanthine phosphoribosyltransferase (EC 2.4.2.22); hypoxanthine phosphoribosyltransferase (EC 2.4.2.8). Genes: gpt (PAU_03220, C7BHW6)
  XMP + diphosphate = xanthine + 5-phospho-alpha-D-ribose 1-diphosphate [RHEA:10800]
  IMP + diphosphate = hypoxanthine + 5-phospho-alpha-D-ribose 1-diphosphate [RHEA:17973]
  GMP + diphosphate = guanine + 5-phospho-alpha-D-ribose 1-diphosphate [RHEA:25424]
